A KEGG organism pathway
Organism: Thermosipho melanesiensis (Prokaryotes > Bacteria > Thermotogota > Thermosipho)
Derived from the reference map by orthology, which does not show that the pathway is active here.

Reactions
* UDP-N-acetyl-alpha-D-glucosamine => UDP-N-acetyl-3-(1-carboxyvinyl)-D-glucosamine. Phosphoenolpyruvate + UDP-N-acetyl-alpha-D-glucosamine <=> UDP-N-acetyl-3-(1-carboxyvinyl)-D-glucosamine + Orthophosphate (R00660, EC 2.5.1.7). Catalysed by UDP-N-acetylglucosamine 1-carboxyvinyltransferase: Tmel_1285.
* UDP-N-acetyl-3-(1-carboxyvinyl)-D-glucosamine => UDP-N-acetylmuramate. UDP-N-acetylmuramate + NAD+ <=> UDP-N-acetyl-3-(1-carboxyvinyl)-D-glucosamine + NADH + H+ (R03191, EC 1.3.1.98). Catalysed by UDP-N-acetylmuramate dehydrogenase: Tmel_1529.
* UDP-N-acetylmuramate => UDP-N-acetylmuramoyl-L-alanine. ATP + UDP-N-acetylmuramate + L-Alanine <=> ADP + Orthophosphate + UDP-N-acetylmuramoyl-L-alanine (R03193, EC 6.3.2.8). Catalysed by UDP-N-acetylmuramate--alanine ligase: Tmel_0890.
* UDP-N-acetylmuramoyl-L-alanine => UDP-N-acetylmuramoyl-L-alanyl-D-glutamate. ATP + UDP-N-acetylmuramoyl-L-alanine + D-Glutamate <=> ADP + Orthophosphate + UDP-N-acetylmuramoyl-L-alanyl-D-glutamate (R02783, EC 6.3.2.9). Catalysed by UDP-N-acetylmuramoylalanine--D-glutamate ligase: Tmel_0234.
* UDP-N-acetylmuramoyl-L-alanyl-gamma-D-glutamyl-L-lysine + D-Alanyl-D-alanine => UDPMurNAc(oyl-L-Ala-D-gamma-Glu-L-Lys-D-Ala-D-Ala). ATP + UDP-N-acetylmuramoyl-L-alanyl-gamma-D-glutamyl-L-lysine + D-Alanyl-D-alanine <=> ADP + Orthophosphate + UDPMurNAc(oyl-L-Ala-D-gamma-Glu-L-Lys-D-Ala-D-Ala) (R04573, EC 6.3.2.10). Catalysed by UDP-N-acetylmuramoyl-tripeptide--D-alanyl-D-alanine ligase: Tmel_0488.
* UDPMurNAc(oyl-L-Ala-D-gamma-Glu-L-Lys-D-Ala-D-Ala) + di-trans,poly-cis-Undecaprenyl phosphate => MurAc(oyl-L-Ala-D-gamma-Glu-L-Lys-D-Ala-D-Ala)-diphospho-undecaprenol. UDPMurNAc(oyl-L-Ala-D-gamma-Glu-L-Lys-D-Ala-D-Ala) + di-trans,poly-cis-Undecaprenyl phosphate <=> UMP + MurAc(oyl-L-Ala-D-gamma-Glu-L-Lys-D-Ala-D-Ala)-diphospho-undecaprenol (R05629, EC 2.7.8.13). Catalysed by phospho-N-acetylmuramoyl-pentapeptide-transferase: Tmel_0665.
* MurAc(oyl-L-Ala-D-gamma-Glu-L-Lys-D-Ala-D-Ala)-diphospho-undecaprenol => Undecaprenyl-diphospho-N-acetylmuramoyl-(N-acetylglucosamine)-L-alanyl-gamma-D-glutamyl-L-lysyl-D-alanyl-D-alanine. MurAc(oyl-L-Ala-D-gamma-Glu-L-Lys-D-Ala-D-Ala)-diphospho-undecaprenol + UDP-N-acetyl-alpha-D-glucosamine <=> Undecaprenyl-diphospho-N-acetylmuramoyl-(N-acetylglucosamine)-L-alanyl-gamma-D-glutamyl-L-lysyl-D-alanyl-D-alanine + UDP (R05662, EC 2.4.1.227). Catalysed by UDP-N-acetylglucosamine--N-acetylmuramyl-(pentapeptide) pyrophosphoryl-undecaprenol N-acetylglucosamine transferase: Tmel_0891.
* UDP-N-acetylmuramoyl-L-alanyl-D-glutamate => UDP-N-acetylmuramoyl-L-alanyl-gamma-D-glutamyl-meso-2,6-diaminopimelate. ATP + UDP-N-acetylmuramoyl-L-alanyl-D-glutamate + meso-2,6-Diaminoheptanedioate <=> ADP + Orthophosphate + UDP-N-acetylmuramoyl-L-alanyl-gamma-D-glutamyl-meso-2,6-diaminopimelate (R02788, EC 6.3.2.13). Catalysed by UDP-N-acetylmuramoyl-L-alanyl-D-glutamate--2,6-diaminopimelate ligase: Tmel_0663.
* UDP-N-acetylmuramoyl-L-alanyl-gamma-D-glutamyl-meso-2,6-diaminopimelate + D-Alanyl-D-alanine => UDP-N-acetylmuramoyl-L-alanyl-D-glutamyl-6-carboxy-L-lysyl-D-alanyl-D-alanine. ATP + UDP-N-acetylmuramoyl-L-alanyl-gamma-D-glutamyl-meso-2,6-diaminopimelate + D-Alanyl-D-alanine <=> ADP + Orthophosphate + UDP-N-acetylmuramoyl-L-alanyl-D-glutamyl-6-carboxy-L-lysyl-D-alanyl-D-alanine (R04617, EC 6.3.2.10). Catalysed by UDP-N-acetylmuramoyl-tripeptide--D-alanyl-D-alanine ligase: Tmel_0488.
* UDP-N-acetylmuramoyl-L-alanyl-D-glutamyl-6-carboxy-L-lysyl-D-alanyl-D-alanine + di-trans,poly-cis-Undecaprenyl phosphate => Undecaprenyl-diphospho-N-acetylmuramoyl-L-alanyl-D-glutamyl-meso-2,6-diaminopimeloyl-D-alanyl-D-alanine. UDP-N-acetylmuramoyl-L-alanyl-D-glutamyl-6-carboxy-L-lysyl-D-alanyl-D-alanine + di-trans,poly-cis-Undecaprenyl phosphate <=> UMP + Undecaprenyl-diphospho-N-acetylmuramoyl-L-alanyl-D-glutamyl-meso-2,6-diaminopimeloyl-D-alanyl-D-alanine (R05630, EC 2.7.8.13). Catalysed by phospho-N-acetylmuramoyl-pentapeptide-transferase: Tmel_0665.
* Undecaprenyl-diphospho-N-acetylmuramoyl-L-alanyl-D-glutamyl-meso-2,6-diaminopimeloyl-D-alanyl-D-alanine => Undecaprenyl-diphospho-N-acetylmuramoyl-(N-acetylglucosamine)-L-alanyl-D-glutamyl-meso-2,6-diaminopimeloyl-D-alanyl-D-alanine. Undecaprenyl-diphospho-N-acetylmuramoyl-L-alanyl-D-glutamyl-meso-2,6-diaminopimeloyl-D-alanyl-D-alanine + UDP-N-acetyl-alpha-D-glucosamine <=> Undecaprenyl-diphospho-N-acetylmuramoyl-(N-acetylglucosamine)-L-alanyl-D-glutamyl-meso-2,6-diaminopimeloyl-D-alanyl-D-alanine + UDP (R05032, EC 2.4.1.227). Catalysed by UDP-N-acetylglucosamine--N-acetylmuramyl-(pentapeptide) pyrophosphoryl-undecaprenol N-acetylglucosamine transferase: Tmel_0891.
* UDP-N-acetyl-3-(1-carboxyvinyl)-D-glucosamine => UDP-N-acetylmuramate. UDP-N-acetylmuramate + NADP+ <=> UDP-N-acetyl-3-(1-carboxyvinyl)-D-glucosamine + NADPH + H+ (R03192, EC 1.3.1.98). Catalysed by UDP-N-acetylmuramate dehydrogenase: Tmel_1529.
* D-Alanine <=> D-Alanyl-D-alanine. ATP + 2 D-Alanine <=> ADP + Orthophosphate + D-Alanyl-D-alanine (R01150, EC 6.3.2.4). Catalysed by D-alanine-D-alanine ligase: Tmel_0486, Tmel_0081.
* trans,trans-Farnesyl diphosphate => di-trans,poly-cis-Undecaprenyl diphosphate. trans,trans-Farnesyl diphosphate + 8 Isopentenyl diphosphate <=> di-trans,poly-cis-Undecaprenyl diphosphate + 8 Diphosphate (R06447, EC 2.5.1.31). Catalysed by undecaprenyl diphosphate synthase: Tmel_1279.
* di-trans,poly-cis-Undecaprenyl diphosphate => di-trans,poly-cis-Undecaprenyl phosphate. di-trans,poly-cis-Undecaprenyl diphosphate + H2O <=> di-trans,poly-cis-Undecaprenyl phosphate + Orthophosphate (R05627, EC 3.6.1.27). Catalysed by undecaprenyl-diphosphatase: Tmel_0210.

Other genes on the map
* Tmel_0379: glycosyl transferase, family 51 [K05366; EC 2.4.99.28, 3.4.16.4]
* Tmel_1175: Peptidoglycan glycosyltransferase [K05515; EC 3.4.16.4]
* Tmel_1726: Peptidoglycan glycosyltransferase [K03587; EC 3.4.16.4]

The pathway described above: Peptidoglycan biosynthesis - Thermosipho melanesiensis
KEGG pathway tme00550
Class: Metabolism > Glycan biosynthesis and metabolism
